Organism: Homo sapiens

Components:
1. TPGS1 (Tubulin polyglutamylase complex subunit 1, UniProt Q6ZTW0)
2. SAMD12 (Sterile alpha motif domain-containing protein 12, UniProt Q8N8I0)

hu.MAP: huMAP3_04109.1
Evidence: machine learning method evidence used in automatic assertion (ECO:0008004)

Complex: Predicted complex SAMD12-TPGS1
Complex Portal accession: CPX-16116